Halomonas_stevensii_CORRECTED (javiersolerasanchez/TFG_MicrobialCommunity): Inositol phosphate metabolism
Organism: Vreelandella stevensii
7 reactions and 7 genes.
The model file names no subsystems; reactions are grouped by the subsystem or pathway that their identifiers have in BiGG, VMH, KEGG or MetaCyc, so a group may be only a fragment of its pathway.

- ATP [cytosol_0] + 5-Dehydro-2-deoxy-D-gluconate [cytosol] <-> ADP [cytosol_0] + DKHP [cytosol_0]. Reaction Added from: gene association: original name:ATP:5-dehydro-2-deoxy-D-gluconate 6-phosphotransferase added from:Halomonas_stevensii_SEED_model (EC 2.7.1.92), no gene assigned.
- DKHP <-> Glycerone-phosphate + 3-Oxopropanoate in the cytosol_0. Reaction Added from: gene association: original name:5-Dehydro-2-deoxy-D-glyconate-6-phosphate added from:Halomonas_stevensii_SEED_model (EC 4.1.2.29), no gene assigned.
- H2O + Inositol 1-phosphate -> Phosphate + H+ + L-Inositol in the cytosol_0. myo-Inositol 1-phosphate phosphahydrolase (EC 3.1.3.25), encoded by fig|1177117.3.peg.513 or fig|1177117.3.peg.1653 or fig|1177117.3.peg.2835.
- 2-Inosose -> H2O + DKDI in the cytosol_0. 2,4,6/3,5-Pentahydroxycyclohexanone hydro-lyase (EC 4.2.1.44), encoded by fig|1177117.3.peg.2007 or fig|1177117.3.peg.2004.
- H2O + DKDI -> H+ + 5-Deoxy glucuronic acid in the cytosol_0. rxn12147 (EC 3.7.1.-, 3.7.1.22), encoded by fig|1177117.3.peg.2008.
- 5-Deoxy glucuronic acid <-> DKH in the cytosol_0. rxn12146 (EC 5.3.1.-), encoded by fig|1177117.3.peg.2019.
- H2O + Inositol 4-phosphate -> Phosphate + H+ + L-Inositol in the cytosol_0. myo-Inositol 4-phosphate phosphahydrolase (EC 3.1.3.25), encoded by fig|1177117.3.peg.513 or fig|1177117.3.peg.1653 or fig|1177117.3.peg.2835.